Organism: Paraprevotella xylaniphila YIT 11841, genome GCF_900683745.1 (Bacteroidota); 10 of 11 orthologous groups of one pathway present.

- IlvA, Threonine deaminase (COG1171; EC 4.3.1.19): E0E47_RS03805 (WP_008625288.1, 397 aa)
  L-threonine = 2-oxobutanoate + NH4(+)
- IlvB, Acetolactate synthase large subunit (COG0028; EC 2.2.1.6): E0E47_RS16330 (WP_130894203.1, 565 aa)
  2 pyruvate + H(+) = (2S)-2-acetolactate + CO2
- IlvH, Acetolactate synthase small subunit (COG0440; EC 2.2.1.6): E0E47_RS16335 (WP_008626986.1, 187 aa)
  2 pyruvate + H(+) = (2S)-2-acetolactate + CO2
- IlvC, Ketol-acid reductoisomerase (COG0059; EC 1.1.1.86): E0E47_RS16345 (WP_008619856.1, 347 aa)
  (1) (2R)-2,3-dihydroxy-3-methylbutanoate + NADP(+) = (2S)-2-acetolactate + NADPH + H(+). (2) (2R,3R)-2,3-dihydroxy-3-methylpentanoate + NADP(+) = (S)-2-ethyl-2-hydroxy-3-oxobutanoate + NADPH + H(+)
- IlvD, Dihydroxyacid dehydratase (COG0129; EC 4.2.1.9): E0E47_RS16325 (WP_130894202.1, 600 aa)
  (2R)-2,3-dihydroxy-3-methylbutanoate = 3-methyl-2-oxobutanoate + H2O
- LeuA, Isopropylmalate synthase (COG0119; EC 2.3.3.13): E0E47_RS09165 (WP_130893529.1, 518 aa), E0E47_RS09180 (WP_130893531.1, 500 aa)
  3-methyl-2-oxobutanoate + acetyl-CoA + H2O = (2S)-2-isopropylmalate + CoA + H(+)
- LeuC, 3-isopropylmalate dehydratase large subunit (COG0065; EC 4.2.1.33): E0E47_RS09175 (WP_130893530.1, 465 aa)
  (2R,3S)-3-isopropylmalate = (2S)-2-isopropylmalate
- LeuD, 3-isopropylmalate dehydratase small subunit (COG0066; EC 4.2.1.33): E0E47_RS09170 (WP_008626932.1, 198 aa)
  (2R,3S)-3-isopropylmalate = (2S)-2-isopropylmalate
- IlvE, Branched-chain amino acid aminotransferase (COG0115; EC 2.6.1.42): E0E47_RS15465 (WP_008629918.1, 340 aa)
  L-leucine + 2-oxoglutarate = 4-methyl-2-oxopentanoate + L-glutamate
- AspB, Alanine aminotransferase (COG0436; EC 2.6.1.2): E0E47_RS02110 (WP_008625064.1, 400 aa), E0E47_RS02845 (WP_130892820.1, 389 aa), E0E47_RS05440 (WP_130893137.1, 439 aa), E0E47_RS13480 (WP_130893969.1, 397 aa), E0E47_RS15850 (WP_130894139.1, 394 aa), E0E47_RS16275 (WP_008628450.1, 409 aa)
  L-alanine + 2-oxoglutarate = pyruvate + L-glutamate
Not found in this genome: TyrB (COG1448)

Pathway or system: Isoleucine, leucine, valine biosynthesis.
